Organism: Rhodococcus xishaensis. Proteins placed by automatic annotation (unreviewed entries).

Sub-pathway: FMN from riboflavin (ATP route)
Step 1 of 1: riboflavin kinase (EC 2.7.1.26); FAD synthase (EC 2.7.7.2). Genes: EGT50_05115 (A0A3S3AG98)
  riboflavin + ATP = FMN + ADP + H(+) [RHEA:14357]
  FMN + ATP + H(+) = FAD + diphosphate [RHEA:17237]

Pathway: FMN biosynthesis (cofactor biosynthesis) in Rhodococcus xishaensis.
